EMBL GEMs Corynebacterium pollutisoli VDS: Transport
Organism: Corynebacterium pollutisoli VDS
64 reactions and 50 genes.
The model file names no subsystems; reactions are grouped by the subsystem or pathway that their identifiers have in BiGG, VMH, KEGG or MetaCyc, so a group may be only a fragment of its pathway.

1. 2 Phosphoglycolate transport inout via proton symport (2PGLYCt6)
   H+ [extracellular space] + 2-Phosphoglycolate [extracellular space] <=> 2-Phosphoglycolate [cytosol] + H+ [cytosol]

2. 4-hydroxy-L-threonine transport (4HTHRtex)
   4-Hydroxy-L-threonine [extracellular space] <=> 4-Hydroxy-L-threonine [periplasm]

3. ACYSBMNt
   Acetyl-cystine-bimane [cytosol] <=> Acetyl-cystine-bimane [extracellular space]

4. L aspartate reversible transport via proton symport (ASPt2r)
   L-Aspartate [extracellular space] + H+ [extracellular space] <=> L-Aspartate [cytosol] + H+ [cytosol]
   Genes: WP_085549002.1

5. Beta Alanine transport in via proton symport (BALAt2r)
   Beta-Alanine [extracellular space] + H+ [extracellular space] => Beta-Alanine [cytosol] + H+ [cytosol]
   Genes: WP_085550539.1

6. BMNt
   Bimane [cytosol] <=> Bimane [extracellular space]

7. Calcium efflux  via ABC system (CA2abc1), EC 3.6.3, 3.6.3.8
   ATP [cytosol] + Calcium [cytosol] + H2O [cytosol] => ADP [cytosol] + H+ [cytosol] + Phosphate [cytosol] + Calcium [extracellular space]
   Genes: WP_085549974.1

8. Cadmium transport out via ABC system (CD2abc1), EC 3.6.3.46
   ATP [cytosol] + Cadmium [cytosol] + H2O [cytosol] => ADP [cytosol] + H+ [cytosol] + Phosphate [cytosol] + Cadmium [extracellular space]
   Genes: WP_085550234.1

9. Cadminum transport out via antiport (CD2t4)
   Cadmium [cytosol] + H+ [extracellular space] + Potassium [extracellular space] => H+ [cytosol] + Potassium [cytosol] + Cadmium [extracellular space]
   Genes: WP_085549047.1

10. Oligo-cellulose (6) transport via ABC system (CEL6abc)
   ATP [cytosol] + H2O [cytosol] + Cellulose (n=6 repeating units) [extracellular space] => ADP [cytosol] + H+ [cytosol] + Phosphate [cytosol] + Cellulose (n=6 repeating units) [cytosol]

11. Choline transport via ABC system (CHLabc)
   ATP [cytosol] + H2O [cytosol] + Choline [extracellular space] => ADP [cytosol] + Choline [cytosol] + H+ [cytosol] + Phosphate [cytosol]
   Genes: WP_085549269.1 and WP_085549270.1 and WP_085549271.1 and WP_085549272.1

12. Cobalt (Co+2) transport via diffusion (extracellular to cytoplasm) (COBALTt5)
   Co2+ [cytosol] <=> Co2+ [extracellular space]
   Genes: WP_085549917.1

13. L cystine transport via ABC system (CYSTabc)
   ATP [cytosol] + H2O [cytosol] + L-Cystathionine [extracellular space] => ADP [cytosol] + L-Cystathionine [cytosol] + H+ [cytosol] + Phosphate [cytosol]

14. Cytidine transport in via proton symport (CYTDt2)
   Cytidine [extracellular space] + H+ [extracellular space] => Cytidine [cytosol] + H+ [cytosol]

15. D-alanine transport via proton symport (DALAt2r)
   D-Alanine [extracellular space] + H+ [extracellular space] <=> D-Alanine [cytosol] + H+ [cytosol]
   Genes: WP_085548231.1 or WP_085548625.1

16. Dodecanoate transport via proton symport (DDCAt2pp)
   Dodecanoate (n-C12:0) [periplasm] + H+ [periplasm] => Dodecanoate (n-C12:0) [cytosol] + H+ [cytosol]

17. D-serine transport via proton symport (DSERt2)
   H+ [extracellular space] + D-Serine [extracellular space] <=> H+ [cytosol] + D-Serine [cytosol]
   Genes: WP_085548231.1

18. Iron (II) transport via ABC system (FE2abc)
   ATP [cytosol] + H2O [cytosol] + Fe2+ [extracellular space] => ADP [cytosol] + Fe2+ [cytosol] + H+ [cytosol] + Phosphate [cytosol]
   Genes: WP_085548360.1 or (WP_085548827.1 and WP_085549956.1)

19. Iron (III) transport via ABC system (FE3abc), EC 3.6.3.30
   ATP [cytosol] + H2O [cytosol] + Fe3+ [extracellular space] => ADP [cytosol] + Fe3+ [cytosol] + H+ [cytosol] + Phosphate [cytosol]
   Genes: WP_085548827.1 and WP_085549956.1

20. Folate transport via proton simport (FOLt)
   H+ [extracellular space] + Folate [extracellular space] <=> H+ [cytosol] + Folate [cytosol]

21. D-fructose transport via PEP:Pyr PTS (FRUpts)
   Phosphoenolpyruvate [cytosol] + D-Fructose [extracellular space] => D-Fructose 1-phosphate [cytosol] + Pyruvate [cytosol]
   Genes: WP_085548751.1 or (WP_085548751.1 and WP_085548835.1)

22. D-glucose transport via ABC system (GLCabc), EC 3.6.3.17
   ATP [cytosol] + H2O [cytosol] + D-Glucose [extracellular space] => ADP [cytosol] + D-Glucose [cytosol] + H+ [cytosol] + Phosphate [cytosol]
   Genes: WP_085549556.1 and WP_085549557.1 and WP_085549628.1

23. L-glutamine transport via ABC system (GLNabc), EC 3.6.3.21
   ATP [cytosol] + H2O [cytosol] + L-Glutamine [extracellular space] => ADP [cytosol] + L-Glutamine [cytosol] + H+ [cytosol] + Phosphate [cytosol]
   Genes: WP_085548733.1 and WP_085548734.1 and WP_085548735.1 and WP_085548833.1

24. L-glutamate transport via ABC system (GLUabc), EC 3.6.3.21
   ATP [cytosol] + H2O [cytosol] + L-Glutamate [extracellular space] => ADP [cytosol] + L-Glutamate [cytosol] + H+ [cytosol] + Phosphate [cytosol]
   Genes: WP_085549705.1 and WP_085549706.1

25. L glutamate transport via proton symport  reversible (GLUt2r)
   L-Glutamate [extracellular space] + H+ [extracellular space] <=> L-Glutamate [cytosol] + H+ [cytosol]
   Genes: WP_085549002.1

26. Na+/glutamate symport (GLUt4)
   L-Glutamate [extracellular space] + Sodium [extracellular space] => L-Glutamate [cytosol] + Sodium [cytosol]
   Genes: WP_085549002.1

27. Glycine betaine transport via ABC system (GLYBabc)
   ATP [cytosol] + H2O [cytosol] + Glycine betaine [extracellular space] => ADP [cytosol] + Glycine betaine [cytosol] + H+ [cytosol] + Phosphate [cytosol]
   Genes: WP_085549269.1 and WP_085549270.1 and WP_085549271.1 and WP_085549272.1

28. Glycine betaine transport via proton symport, reversible (GLYBt2r)
   Glycine betaine [extracellular space] + H+ [extracellular space] <=> Glycine betaine [cytosol] + H+ [cytosol]
   Genes: WP_085548429.1 or WP_085548799.1 or WP_085550086.1 or WP_085550218.1

29. Mercury transport (HGt)
   Hg2+ [extracellular space] <=> Hg2+ [cytosol]
   Genes: WP_085550235.1

30. L isoleucine reversible transport via proton symport (ILEt2r)
   H+ [extracellular space] + L-Isoleucine [extracellular space] <=> H+ [cytosol] + L-Isoleucine [cytosol]
   Genes: WP_085548431.1

31. Inositol transport in via proton symport (INSTt2)
   H+ [extracellular space] + Myo-Inositol [extracellular space] <=> H+ [cytosol] + Myo-Inositol [cytosol]

32. L leucine reversible transport via proton symport (LEUt2r)
   H+ [extracellular space] + L-Leucine [extracellular space] <=> H+ [cytosol] + L-Leucine [cytosol]
   Genes: WP_085548431.1

33. Maltose transport via ABC system (MALTabc), EC 3.6.3.19
   ATP [cytosol] + H2O [cytosol] + Maltose [extracellular space] => ADP [cytosol] + H+ [cytosol] + Maltose [cytosol] + Phosphate [cytosol]
   Genes: WP_085549556.1 and WP_085549557.1 and WP_085549628.1

34. MALTHPabc
   ATP [cytosol] + H2O [cytosol] + Maltoheptaose [extracellular space] => ADP [cytosol] + H+ [cytosol] + Maltoheptaose [cytosol] + Phosphate [cytosol]
   Genes: WP_085549556.1 and WP_085549557.1 and WP_085549628.1

35. Malate transport via diffusion (periplasm to cytosol) (MALtpp)
   H+ [periplasm] + L-Malate [periplasm] <=> H+ [cytosol] + L-Malate [cytosol]

36. L-methionine transport via ABC system (METabc)
   ATP [cytosol] + H2O [cytosol] + L-Methionine [extracellular space] => ADP [cytosol] + H+ [cytosol] + L-Methionine [cytosol] + Phosphate [cytosol]
   Genes: WP_085549023.1 and WP_085549506.1 and WP_085549639.1

37. Magnesium transport in/out via permease (no H+) (MGt5)
   Magnesium [extracellular space] => Magnesium [cytosol]
   Genes: WP_085549147.1 or WP_085549917.1 or WP_085550555.1

38. Manganese transport via ABC system (MNabc), EC 3.6.3.35
   ATP [cytosol] + H2O [cytosol] + Mn2+ [extracellular space] => ADP [cytosol] + H+ [cytosol] + Mn2+ [cytosol] + Phosphate [cytosol]

39. Sodium proton antiporter (H:NA is 2) (NAt3_2)
   Sodium [cytosol] + 2 H+ [extracellular space] => 2 H+ [cytosol] + Sodium [extracellular space]
   Genes: WP_085548287.1

40. Nitrite transport in via proton symport, reversible (NO2t2r)
   H+ [extracellular space] + Nitrite [extracellular space] <=> H+ [cytosol] + Nitrite [cytosol]

41. O-antigen unit (O5) translocase (OAO5t3pp)
   H+ [periplasm] + Undecaprenyl diphosphate galactose-rhamnose-mannose-abequose-acetyl [cytosol] => H+ [cytosol] + Undecaprenyl diphosphate galactose-rhamnose-mannose-abequose-acetyl [periplasm]

42. O-antigen unit (O5) translocase (OAO5t3ex)
   Undecaprenyl diphosphate galactose-rhamnose-mannose-abequose-acetyl [periplasm] => Undecaprenyl diphosphate galactose-rhamnose-mannose-abequose-acetyl [extracellular space]

43. Octadecanoate transport via proton symport (OCDCAt2pp)
   H+ [periplasm] + Octadecanoate (n-C18:0) [periplasm] => H+ [cytosol] + Octadecanoate (n-C18:0) [cytosol]

44. Octadecenoate transport via proton symport (OCDCEAt2pp)
   H+ [periplasm] + Octadecenoate (n-C18:1) [periplasm] => H+ [cytosol] + Octadecenoate (n-C18:1) [cytosol]

45. Phosphate transport via ABC system (PIabc), EC 3.6.3.27
   ATP [cytosol] + H2O [cytosol] + Phosphate [extracellular space] => ADP [cytosol] + H+ [cytosol] + 2 Phosphate [cytosol]
   Genes: WP_085550456.1

46. Phosphate transport in/out via three Na+ symporter (PIt7)
   3 Sodium [extracellular space] + Phosphate [extracellular space] => 3 Sodium [cytosol] + Phosphate [cytosol]
   Genes: WP_085549697.1

47. L-proline transport via ABC system (PROabc)
   ATP [cytosol] + H2O [cytosol] + L-Proline [extracellular space] => ADP [cytosol] + H+ [cytosol] + Phosphate [cytosol] + L-Proline [cytosol]
   Genes: WP_085549269.1 and WP_085549270.1 and WP_085549271.1 and WP_085549272.1

48. Sulfate transport in via proton symport (SO4t2)
   H+ [extracellular space] + Sulfate [extracellular space] => H+ [cytosol] + Sulfate [cytosol]
   Genes: WP_085549502.1

49. Spermidine transport via ABC system (SPMDabc), EC 3.6.3.31
   ATP [cytosol] + H2O [cytosol] + Spermidine [extracellular space] => ADP [cytosol] + H+ [cytosol] + Phosphate [cytosol] + Spermidine [cytosol]

50. Sulfur diffusion (St)
   Sulfur [extracellular space] <=> Sulfur [cytosol]
   Genes: none (spontaneous)

51. Sucrose transport via PEP:Pyr PTS (SUCpts)
   Phosphoenolpyruvate [cytosol] + Sucrose [extracellular space] => Pyruvate [cytosol] + Sucrose 6-phosphate [cytosol]

52. Sulfate transport via ABC system (SULabc), EC 3.6.3.25
   ATP [cytosol] + H2O [cytosol] + Sulfate [extracellular space] => ADP [cytosol] + H+ [cytosol] + Phosphate [cytosol] + Sulfate [cytosol]
   Genes: WP_085550270.1

53. Taurine transport via ABC system (TAURabc), EC 3.6.3.36
   ATP [cytosol] + H2O [cytosol] + Taurine [extracellular space] => ADP [cytosol] + H+ [cytosol] + Phosphate [cytosol] + Taurine [cytosol]

54. L threonine reversible transport via proton symport (THRt2r)
   H+ [extracellular space] + L-Threonine [extracellular space] <=> H+ [cytosol] + L-Threonine [cytosol]
   Genes: WP_085550419.1

55. Trehalose  transport via ABC system (TREabc)
   ATP [cytosol] + H2O [cytosol] + Trehalose [extracellular space] => ADP [cytosol] + H+ [cytosol] + Phosphate [cytosol] + Trehalose [cytosol]
   Genes: WP_085549556.1 and WP_085549557.1 and WP_085549628.1

56. Thiosulfate transport via ABC system (TSULabc), EC 3.6.3.25
   ATP [cytosol] + H2O [cytosol] + Thiosulfate [extracellular space] => ADP [cytosol] + H+ [cytosol] + Phosphate [cytosol] + Thiosulfate [cytosol]
   Genes: WP_085550270.1

57. Uracil transport in via proton symport (URAt2)
   H+ [extracellular space] + Uracil [extracellular space] => H+ [cytosol] + Uracil [cytosol]
   Genes: WP_085548747.1

58. L valine reversible transport via proton symport (VALt2r)
   H+ [extracellular space] + L-Valine [extracellular space] <=> H+ [cytosol] + L-Valine [cytosol]
   Genes: WP_085548431.1

59. D-xylose transport via ABC system (XYLabc)
   ATP [cytosol] + H2O [cytosol] + D-Xylose [extracellular space] => ADP [cytosol] + H+ [cytosol] + Phosphate [cytosol] + D-Xylose [cytosol]
   Genes: WP_085549556.1 and WP_085549557.1 and WP_085549628.1

60. Zinc transport out via antiport (ZN2t4)
   Zinc [cytosol] + H+ [extracellular space] + Potassium [extracellular space] => H+ [cytosol] + Potassium [cytosol] + Zinc [extracellular space]
   Genes: WP_085549047.1

61. Copper transport via ABC system (Cuabc), EC 3.6.3.4
   ATP [cytosol] + H2O [cytosol] + Cu2+ [extracellular space] => ADP [cytosol] + Cu2+ [cytosol] + H+ [cytosol] + Phosphate [cytosol]
   Genes: WP_085549131.1

62. Copper export via ATPase (Cut1), EC 3.6.3.4
   ATP [cytosol] + Cu2+ [cytosol] + H2O [cytosol] => ADP [cytosol] + H+ [cytosol] + Phosphate [cytosol] + Cu2+ [extracellular space]
   Genes: WP_085549131.1 or WP_085550235.1

63. D-ribose transport via ABC system (RIBabc), EC 3.6.3.17
   ATP [cytosol] + H2O [cytosol] + D-Ribose [extracellular space] => ADP [cytosol] + H+ [cytosol] + Phosphate [cytosol] + D-Ribose [cytosol]
   Genes: (WP_085549556.1 and WP_085549557.1 and WP_085549628.1) or (WP_085548412.1 and WP_085548413.1 and WP_085548414.1 and WP_085548415.1) or (WP_085548412.1 and WP_085548414.1 and WP_085548415.1 and WP_085548416.1)

64. D ribose transport out via ABC system (RIBabc1)
   ATP [cytosol] + H2O [cytosol] + D-Ribose [cytosol] => ADP [cytosol] + H+ [cytosol] + Phosphate [cytosol] + D-Ribose [extracellular space]
   Genes: WP_085548412.1 and WP_085548414.1 and WP_085548415.1 and WP_085548416.1

Genes: WP_085549002.1, WP_085550539.1, WP_085549974.1, WP_085550234.1, WP_085549047.1, WP_085549269.1, WP_085549270.1, WP_085549271.1, WP_085549272.1, WP_085549917.1, WP_085549131.1, WP_085550235.1, WP_085548231.1, WP_085548625.1, WP_085548360.1, WP_085548827.1, WP_085549956.1, WP_085548751.1, WP_085548835.1, WP_085549556.1, WP_085549557.1, WP_085549628.1, WP_085548733.1, WP_085548734.1, WP_085548735.1, WP_085548833.1, WP_085549705.1, WP_085549706.1, WP_085548429.1, WP_085548799.1, WP_085550086.1, WP_085550218.1, WP_085548431.1, WP_085549023.1, WP_085549506.1, WP_085549639.1, WP_085549147.1, WP_085550555.1, WP_085548287.1, WP_085550456.1, WP_085549697.1, WP_085548412.1, WP_085548413.1, WP_085548414.1, WP_085548415.1, WP_085548416.1, WP_085549502.1, WP_085550270.1, WP_085550419.1, WP_085548747.1